One subsystem of AGORA2 Providencia burhodogranariea DSM 19968, a genome-scale metabolic model of Providencia burhodogranariea DSM 19968, version 2.01: 8 reactions and 11 genes.
Reactions are grouped by the subsystem they have in other AGORA2 strains.

1. Acetoacetyl Coenzyme A:Acetate Coa-Transferase, EC 6.2.1.16
   Acetoacetate + ATP + Coenzyme A => Acetoacetyl-CoA + AMP + Diphosphate  (cytoplasm)
   Genes: (OOA_RS06385 or OOA_RS01450 or OOA_RS05965) and unknown gene
   Rhea 16120; KEGG R01357; MetaNetX MNXR95136

2. methylisocitrate lyase, EC 4.1.3.30
   (2S,3R)-3-hydroxybutane-1,2,3-tricarboxylate <=> Pyruvate + Succinate  (cytoplasm)
   Genes: OOA_RS01850
   MetaNetX MNXR3442

3. 2-Oxobutanoate formate lyase, EC 2.3.1.54
   2-Oxobutanoate + Coenzyme A => Formate + Propanoyl-CoA  (cytoplasm)
   Genes: OOA_RS09360 or OOA_RS02160
   MetaNetX MNXR3938

4. 2-Methylcitrate Synthase, EC 2.3.3.5
   Water + Oxaloacetate + Propanoyl-CoA => 2-methylcitrate(3-) + Coenzyme A + proton  (cytoplasm)
   Genes: OOA_RS01845
   Rhea 23783; KEGG R00931; MetaNetX MNXR101417

5. 2-methylcitrate dehydratase, EC 4.2.1.79
   2-methylcitrate(3-) => (Z)-but-2-ene-1,2,3-tricarboxylate + Water  (cytoplasm)
   Genes: OOA_RS01840
   MetaNetX MNXR33677

6. Phosphate acetyltransferase, EC 2.3.1.8
   hydrogenphosphate + Propanoyl-CoA => Coenzyme A + Propanoyl phosphate  (cytoplasm)
   Genes: OOA_RS03320
   MetaNetX MNXR4501

7. Propionate kinase, EC 2.7.2.1
   ADP + Propanoyl phosphate <=> ATP + Propionate  (cytoplasm)
   Genes: OOA_RS03325
   MetaNetX MNXR4375

8. Acetate Coenzyme A Ligase (ADP-Forming), EC 6.2.1.13
   ATP + Coenzyme A + Propionate => ADP + hydrogenphosphate + Propanoyl-CoA  (cytoplasm)
   Genes: unknown gene and OOA_RS15960
   MetaNetX MNXR95221

Genes: OOA_RS06385, OOA_RS01450, OOA_RS05965, OOA_RS15960, OOA_RS01840, OOA_RS01850, OOA_RS01845, OOA_RS09360, OOA_RS02160, OOA_RS03325, OOA_RS03320

Subsystem: Propanoate metabolism